Chorismate biosynthesis in Bacteriovorax stolpii

Class: Metabolic intermediate biosynthesis. Proteins placed by automatic annotation (unreviewed entries).

Sub-pathway: chorismate from D-erythrose 4-phosphate and phosphoenolpyruvate
Step 3 of 7: 3-dehydroquinate dehydratase (EC 4.2.1.10). Genes: aroQ (C0V70_00710, A0A2K9NMB1)
  3-dehydroquinate = 3-dehydroshikimate + H2O [RHEA:21096]
Step 5 of 7: shikimate kinase (EC 2.7.1.71). Genes: aroK (C0V70_14740, A0A2K9NV01)
  shikimate + ATP = 3-phosphoshikimate + ADP + H(+) [RHEA:13121]
Step 6 of 7: 3-phosphoshikimate 1-carboxyvinyltransferase (EC 2.5.1.19). Genes: C0V70_17095 (A0A2K9NWA4)
  3-phosphoshikimate + phosphoenolpyruvate = 5-O-(1-carboxyvinyl)-3-phosphoshikimate + phosphate [RHEA:21256]
Step 7 of 7: chorismate synthase (EC 4.2.3.5). Genes: aroC (C0V70_17105, A0A2K9NZ53)
  5-O-(1-carboxyvinyl)-3-phosphoshikimate = chorismate + phosphate [RHEA:21020]
